Pathway: Glycolysis / Gluconeogenesis - Serratia nevei
KEGG pathway snev00010
Organism: Serratia nevei (Prokaryotes > Bacteria > Enterobacteria > Serratia)
Projected from a reference pathway through KEGG orthologs, so not all of it need apply to this organism.
Class: Metabolism > Carbohydrate metabolism

[Glycolysis (Embden-Meyerhof pathway), glucose => pyruvate (module M00001, complete in this genome)]
1. alpha-D-Glucose => alpha-D-Glucose 6-phosphate. ATP + alpha-D-Glucose <=> ADP + alpha-D-Glucose 6-phosphate (R01786, EC 2.7.1.2). Catalysed by glucokinase: glk (OI978_14790).
2. alpha-D-Glucose 6-phosphate <=> D-Fructose 6-phosphate (R13199, EC 5.3.1.9). Catalysed by glucose-6-phosphate isomerase: pgi (OI978_08650).
3. D-Fructose 6-phosphate => D-Fructose 1,6-bisphosphate. ATP + D-Fructose 6-phosphate <=> ADP + D-Fructose 1,6-bisphosphate (R00756, EC 2.7.1.11). Catalysed by 6-phosphofructokinase 1: pfkA (OI978_07050).
4. D-Fructose 1,6-bisphosphate <=> Glycerone phosphate + D-Glyceraldehyde 3-phosphate (R01068, EC 4.1.2.13). Catalysed by fructose-bisphosphate aldolase, class II: fbaA (OI978_11140); fructose-bisphosphate aldolase, class I: fbaB (OI978_14055).
5. Glycerone phosphate <=> D-Glyceraldehyde 3-phosphate. D-Glyceraldehyde 3-phosphate <=> Glycerone phosphate (R01015, EC 5.3.1.1). Catalysed by triosephosphate isomerase (TIM): tpiA (OI978_07060).
6. D-Glyceraldehyde 3-phosphate <=> 3-Phospho-D-glyceroyl phosphate. D-Glyceraldehyde 3-phosphate + Orthophosphate + NAD+ <=> 3-Phospho-D-glyceroyl phosphate + NADH + H+ (R01061, EC 1.2.1.12). Catalysed by glyceraldehyde 3-phosphate dehydrogenase (phosphorylating): gap (OI978_16610), gapA (OI978_18835).
7. 3-Phospho-D-glyceroyl phosphate <=> 3-Phospho-D-glycerate. ATP + 3-Phospho-D-glycerate <=> ADP + 3-Phospho-D-glyceroyl phosphate (R01512, EC 2.7.2.3). Catalysed by phosphoglycerate kinase: pgk (OI978_11135).
8. 3-Phospho-D-glycerate <=> 2-Phospho-D-glycerate. 2-Phospho-D-glycerate <=> 3-Phospho-D-glycerate (R01518, EC 5.4.2.11, 5.4.2.12). Catalysed by 2,3-bisphosphoglycerate-dependent phosphoglycerate mutase: gpmA (OI978_00170); 2,3-bisphosphoglycerate-independent phosphoglycerate mutase: gpmM (OI978_06985); 2,3-bisphosphoglycerate-dependent phosphoglycerate mutase: gpmB (OI978_03350).
9. 2-Phospho-D-glycerate <=> Phosphoenolpyruvate. 2-Phospho-D-glycerate <=> Phosphoenolpyruvate + H2O (R00658, EC 4.2.1.11). Catalysed by enolase 1/2/3: eno (OI978_02740), eno (OI978_20150).
10. Phosphoenolpyruvate => Pyruvate. ATP + Pyruvate <=> ADP + Phosphoenolpyruvate (R00200, EC 2.7.1.40). Catalysed by pyruvate kinase: pyk (OI978_18620), pykF (OI978_22165).

[Gluconeogenesis, oxaloacetate => fructose-6P (module M00003, complete in this genome)]
1. Oxaloacetate => Phosphoenolpyruvate. ATP + Oxaloacetate <=> ADP + Phosphoenolpyruvate + CO2 (R00341, EC 4.1.1.49). Catalysed by phosphoenolpyruvate carboxykinase (ATP): pckA (OI978_07955), pckA (OI978_22720).
2. Phosphoenolpyruvate <=> 2-Phospho-D-glycerate. Reaction R00658 (eno), as in step 9 of module M00001.
3. 2-Phospho-D-glycerate <=> 3-Phospho-D-glycerate. Reaction R01518 (gpmA, gpmM, gpmB), as in step 8 of module M00001.
4. 3-Phospho-D-glycerate <=> 3-Phospho-D-glyceroyl phosphate. Reaction R01512 (pgk), as in step 7 of module M00001.
5. 3-Phospho-D-glyceroyl phosphate <=> D-Glyceraldehyde 3-phosphate. Reaction R01061 (gap, gapA), as in step 6 of module M00001.
6. D-Glyceraldehyde 3-phosphate <=> Glycerone phosphate. Reaction R01015 (tpiA), as in step 5 of module M00001.
7. Glycerone phosphate + D-Glyceraldehyde 3-phosphate <=> D-Fructose 1,6-bisphosphate. Reaction R01068 (fbaA, fbaB), as in step 4 of module M00001.
8. D-Fructose 1,6-bisphosphate => D-Fructose 6-phosphate. D-Fructose 1,6-bisphosphate + H2O <=> D-Fructose 6-phosphate + Orthophosphate (R00762, EC 3.1.3.11). Catalysed by fructose-1,6-bisphosphatase II: glpX (OI978_07095); fructose-1,6-bisphosphatase I: fbp (OI978_04575).

[Pyruvate oxidation, pyruvate => acetyl-CoA (module M00307, complete in this genome)]
1. Pyruvate + Thiamin diphosphate => 2-(alpha-Hydroxyethyl)thiamine diphosphate. Pyruvate + Thiamin diphosphate <=> 2-(alpha-Hydroxyethyl)thiamine diphosphate + CO2 (R00014, EC 1.2.4.1). Catalysed by pyruvate dehydrogenase E1 component: aceE (OI978_10785), aceE (OI978_17225).
2. 2-(alpha-Hydroxyethyl)thiamine diphosphate + Enzyme N6-(lipoyl)lysine <=> [Dihydrolipoyllysine-residue acetyltransferase] S-acetyldihydrolipoyllysine + Thiamin diphosphate (R03270, EC 1.2.4.1). Catalysed by pyruvate dehydrogenase E1 component: aceE.
3. [Dihydrolipoyllysine-residue acetyltransferase] S-acetyldihydrolipoyllysine <=> Acetyl-CoA + Enzyme N6-(dihydrolipoyl)lysine. Acetyl-CoA + Enzyme N6-(dihydrolipoyl)lysine <=> CoA + [Dihydrolipoyllysine-residue acetyltransferase] S-acetyldihydrolipoyllysine (R02569, EC 2.3.1.12). Catalysed by pyruvate dehydrogenase E2 component (dihydrolipoyllysine-residue acetyltransferase): aceF (OI978_10790).
Alternative to steps 1-3: Pyruvate => Acetyl-CoA. Pyruvate + CoA + NAD+ <=> Acetyl-CoA + CO2 + NADH + H+ (R00209, EC 1.2.1.104). Catalysed by pyruvate dehydrogenase E1 component: aceE; dihydrolipoyl dehydrogenase: OI978_07220, lpdA (OI978_10795); pyruvate dehydrogenase E2 component (dihydrolipoyllysine-residue acetyltransferase): aceF. Alternatively: 2 Reduced ferredoxin + Acetyl-CoA + CO2 + 2 H+ <=> 2 Oxidized ferredoxin + Pyruvate + CoA (R01196, EC 1.2.7.1). Catalysed by pyruvate-ferredoxin/flavodoxin oxidoreductase: nifJ (OI978_21370). Alternatively: Pyruvate + CoA + Oxidized flavodoxin <=> Acetyl-CoA + CO2 + Reduced flavodoxin (R10866, EC 1.2.8.1). Catalysed by pyruvate-ferredoxin/flavodoxin oxidoreductase: nifJ.
4. Enzyme N6-(dihydrolipoyl)lysine <=> Enzyme N6-(lipoyl)lysine. Enzyme N6-(dihydrolipoyl)lysine + NAD+ <=> Enzyme N6-(lipoyl)lysine + NADH + H+ (R07618, EC 1.8.1.4). Catalysed by dihydrolipoyl dehydrogenase: OI978_07220, lpdA.

[Further reactions]
alpha-D-Glucose <=> beta-D-Glucose (R01602, EC 5.1.3.3). Catalysed by aldose 1-epimerase: galM (OI978_00160).
beta-D-Glucose => beta-D-Glucose 6-phosphate. ATP + beta-D-Glucose <=> ADP + beta-D-Glucose 6-phosphate (R01600, EC 2.7.1.2). Catalysed by glucokinase: glk.
alpha-D-Glucose 6-phosphate <=> beta-D-Glucose 6-phosphate (R02739, EC 5.1.3.15, 5.3.1.9). Catalysed by glucose-6-phosphate 1-epimerase: OI978_18830; glucose-6-phosphate isomerase: pgi.
alpha-D-Glucose 6-phosphate <=> beta-D-Fructose 6-phosphate (R02740, EC 5.3.1.9). Catalysed by glucose-6-phosphate isomerase: pgi.
Pyruvate <=> Phosphoenolpyruvate. ATP + Pyruvate + H2O <=> AMP + Phosphoenolpyruvate + Orthophosphate (R00199, EC 2.7.9.2). Catalysed by pyruvate, water dikinase: ppsA (OI978_22235).
Acetate => Acetyl-CoA. ATP + Acetate + CoA <=> AMP + Diphosphate + Acetyl-CoA (R00235, EC 6.2.1.1). Catalysed by acetyl-CoA synthetase: acs (OI978_05020).
Ethanol <=> Acetaldehyde. Ethanol + NADP+ <=> Acetaldehyde + NADPH + H+ (R00746, EC 1.1.1.2). Catalysed by alcohol dehydrogenase (NADP+): OI978_08820.
Ethanol <=> Acetaldehyde. Ethanol + NAD+ <=> Acetaldehyde + NADH + H+ (R00754, EC 1.1.1.1). Catalysed by S-(hydroxymethyl)glutathione dehydrogenase / alcohol dehydrogenase: OI978_26050; acetaldehyde dehydrogenase / alcohol dehydrogenase: adhE (OI978_18980); alcohol dehydrogenase, propanol-preferring: adhP (OI978_20050).
D-Glucose 1-phosphate => alpha-D-Glucose. D-Glucose 1-phosphate + H2O <=> alpha-D-Glucose + Orthophosphate (R00947, EC 3.1.3.10). Catalysed by glucose-1-phosphatase: agp (OI978_16435); glucose-1-phosphatase: yihX (OI978_06760).
D-Glucose 1-phosphate <=> alpha-D-Glucose 6-phosphate (R00959, EC 5.4.2.2). Catalysed by phosphoglucomutase: pgm (OI978_00460).
D-Glucose => alpha-D-Glucose 6-phosphate. Protein N(pi)-phospho-L-histidine + D-Glucose <=> Protein histidine + alpha-D-Glucose 6-phosphate (R02738, EC 2.7.1.199). Catalysed by sugar PTS system EIIA component: crr (OI978_14570); glucose PTS system EIICB or EIICBA component: ptsG (OI978_23660); maltose/glucose PTS system EIICB component: malX (OI978_19395), OI978_25340.
Salicin => Salicin 6-phosphate. Protein N(pi)-phospho-L-histidine + Salicin <=> Protein histidine + Salicin 6-phosphate (R04394, EC 2.7.1.-). Catalysed by sugar PTS system EIIA component: crr.
Salicin 6-phosphate => beta-D-Glucose 6-phosphate. Salicin 6-phosphate + H2O <=> Salicyl alcohol + beta-D-Glucose 6-phosphate (R05134, EC 3.2.1.86). Catalysed by 6-phospho-beta-glucosidase: OI978_08090; 6-phospho-beta-glucosidase: OI978_02555, ascB (OI978_05990), OI978_20495.
Arbutin => Arbutin 6-phosphate. Protein N(pi)-phospho-L-histidine + Arbutin <=> Protein histidine + Arbutin 6-phosphate (R05132, EC 2.7.1.-). Catalysed by sugar PTS system EIIA component: crr.
Arbutin 6-phosphate => beta-D-Glucose 6-phosphate. Arbutin 6-phosphate + H2O <=> Hydroquinone + beta-D-Glucose 6-phosphate (R05133, EC 3.2.1.86). Catalysed by 6-phospho-beta-glucosidase: OI978_08090; 6-phospho-beta-glucosidase: OI978_02555, ascB, OI978_20495.
Ethanol => Acetaldehyde. Ethanol + Ubiquinone <=> Acetaldehyde + Ubiquinol (R09479, EC 1.1.5.5). Catalysed by alcohol dehydrogenase (quinone), cytochrome c subunit: OI978_22455.

[Modules complete in this genome]
Glycolysis, core module involving three-carbon compounds (M00002)
Gluconeogenesis, oxaloacetate => fructose-6P (M00003)
Glycolysis (Embden-Meyerhof pathway), glucose => pyruvate (M00001)
Pyruvate oxidation, pyruvate => acetyl-CoA (M00307)
